Isomerases: intramolecular oxidoreductases (EC 5.3) in the metabolic network rhea_MYCTU of Mycobacterium tuberculosis (strain ATCC 25618 / H37Rv)

- isopentenyl-diphosphate Delta-isomerase: dimethylallyl diphosphate <=> isopentenyl diphosphate [generic compartment 1]. Genes: idi. EC 5.3.3.2
- phosphoribosylanthranilate isomerase: 1-(2-carboxyphenylamino)-1-deoxy-D-ribulose 5-phosphate <=> N-(5-phospho-beta-D-ribosyl)anthranilate [generic compartment 1]. Genes: hisA. EC 5.3.1.24
- 1-(5-phosphoribosyl)-5-[(5-phosphoribosylamino)methylideneamino]imidazole-4-carboxamide isomerase: 1-(5-phospho-beta-D-ribosyl)-5-[(5-phospho-beta-D-ribosylamino)methylideneamino]imidazole-4-carboxamide <=> 5-[(5-phospho-1-deoxy-D-ribulos-1-ylimino)methylamino]-1-(5-phospho-beta-D-ribosyl)imidazole-4-carboxamide [generic compartment 1]. Genes: hisA. EC 5.3.1.16
- steroid Delta-isomerase: cholest-5-en-3-one <=> cholest-4-en-3-one [generic compartment 1]. Genes: Rv1106c or choD. EC 5.3.3.1
- steroid Delta-isomerase: progesterone <=> pregn-5-ene-3,20-dione [generic compartment 1]. Genes: Rv1106c. EC 5.3.3.1
- steroid Delta-isomerase: a 3-oxo-Delta(5)-steroid <=> a 3-oxo-Delta(4)-steroid [generic compartment 1]. Genes: Rv1106c. EC 5.3.3.1
- steroid Delta-isomerase: androst-4-ene-3,17-dione <=> androst-5-ene-3,17-dione [generic compartment 1]. Genes: Rv1106c. EC 5.3.3.1
- D-sedoheptulose-7-phosphate isomerase: D-glycero-alpha-D-manno-heptose 7-phosphate + D-glycero-beta-D-manno-heptose 7-phosphate <=> 2 D-sedoheptulose 7-phosphate [generic compartment 1]. Genes: gmhA. EC 5.3.1.28
- glucose-6-phosphate isomerase: alpha-D-glucose 6-phosphate <=> beta-D-fructose 6-phosphate [generic compartment 1]. Genes: pgi. EC 5.3.1.9
- ribose-5-phosphate isomerase: aldehydo-D-ribose 5-phosphate <=> D-ribulose 5-phosphate [generic compartment 1]. Genes: rpiB. EC 5.3.1.6
- triose-phosphate isomerase: D-glyceraldehyde 3-phosphate <=> dihydroxyacetone phosphate [generic compartment 1]. Genes: tpi. EC 5.3.1.1
